Aromatic Compound degradation in Novosphingobium lentum NBRC 107847
Subsystem of EMBL GEMs Novosphingobium lentum NBRC 107847, a genome-scale metabolic model of Novosphingobium lentum NBRC 107847. It holds 11 reactions and 8 genes.
The model file names no subsystems; reactions are grouped by the subsystem or pathway that their identifiers have in BiGG, VMH, KEGG or MetaCyc, so a group may be only a fragment of its pathway.

reaction | equation | compartment | EC | gene rule | PMID
3-hydroxypimeloyl-CoA dehydrogenase | Nicotinamide adenine dinucleotide + 3-Hydroxypimelyl-CoA <-> H+ + Nicotinamide adenine dinucleotide - reduced + 3-Oxopimeloyl-CoA | cytosol | 1.1.1.35 | WP_068071164.1 or WP_068073640.1 | -
Oxopimelylcoa:glutarylcoa acyltransferase | Coenzyme A + 3-Oxopimeloyl-CoA <-> Acetyl-CoA + 5 H+ + Glutaryl-CoA | cytosol | 2.3.1.16 | WP_036523940.1 | -
Benzyl alcohol dehydrogenase | Nicotinamide adenine dinucleotide + Benzyl alcohol <-> H+ + Nicotinamide adenine dinucleotide - reduced + Benzaldehyde | cytosol | 1.1.1.90 | WP_068076302.1 or WP_068076630.1 | -
Benzaldehyde dehydrogenase | H2O + Nicotinamide adenine dinucleotide + Benzaldehyde -> 2 H+ + Nicotinamide adenine dinucleotide - reduced + Benzoate | cytosol | 1.2.1.29 | WP_068077038.1 | -
Succinyl:benzoate CoA transferase | 4 H+ + Succinyl-CoA + Benzoate <-> Succinate + Benzoyl-CoA | cytosol | - | WP_084355921.1 | -
BenzoylCoA reductase (Ech associated, periplasm) 6 protons | 6 H+ [periplasm] + Benzoyl-CoA [cytosol] + Ferredoxin (reduced form 4:2) [cytosol] <-> 4 H+ [cytosol] + Cyclohexa-1,5-dienecarbonyl-CoA [cytosol] + Ferredoxin (oxidized form 4:2) [cytosol] | several | - | - | -
Cyclohexa-1,5-dienecarbonyl-CoA hydro-lyase | H2O + Cyclohexa-1,5-dienecarbonyl-CoA <-> 6-Hydroxycyclohex-1-ene-1-carboxyl-CoA | cytosol | 4.2.1.100 | - | -
6-hydroxycyclohex-1-ene-1-carbonyl CoA dehydrogenase | Nicotinamide adenine dinucleotide + 6-Hydroxycyclohex-1-ene-1-carboxyl-CoA <-> 5 H+ + Nicotinamide adenine dinucleotide - reduced + 6-oxocyclohex-1-ene-1-carboxyl-CoA | cytosol | 1.1.1.368 | - | -
Succinyl:4-hydroxybenzoate CoA transferase | 4-Hydroxybenzoate + Succinyl-CoA <-> Succinate + 4 hydroxybenoyl CoA | cytosol | - | WP_084355921.1 | -
6-oxo-cyclohex-1-ene-carbonyl-CoA hydrolase | 3-Hydroxypimelyl-CoA -> 4 H+ + 2 H2O + 6-oxocyclohex-1-ene-1-carboxyl-CoA | cytosol | 3.7.1.21 | - | -
VNDH 2 | H2O + Nicotinamide adenine dinucleotide + 4-Hydroxybenzaldehyde -> 4-Hydroxybenzoate + 2 H+ + Nicotinamide adenine dinucleotide - reduced | cytosol | 1.2.1.64 | WP_068076304.1 or WP_068077038.1 | -

Genes: WP_068071164.1, WP_068073640.1, WP_068076302.1, WP_068076630.1, WP_068077038.1, WP_036523940.1, WP_084355921.1, WP_068076304.1